TCA cycle, glyoxylate bypass in Silvimonas soli 17-6

Genome GCF_030035605.1 (Betaproteobacteria); 2 of 2 orthologous groups present.

- AceA, Isocitrate lyase (COG2224; EC 4.1.3.1): N7220_RS14890 (WP_283148308.1, 426 aa)
- AceB, Malate synthase (COG2225; EC 2.3.3.9): N7220_RS14870 (WP_283148304.1, 531 aa)
